# Insulin signaling pathway - Anas acuta (northern pintail)
KEGG pathway aacu04910
Organism: Anas acuta (northern pintail) (Eukaryotes > Animals > Birds > Anseriformes)
The steps and any description are KEGG's general ones. This genome's genes are matched to them by orthology.
Only part of this genome's gene assignments is listed here.
Class: Organismal Systems > Endocrine system

Interactions and regulation (reference wiring, genes placed by orthology):
Key: -> activation, -| inhibition, => induced expression, =| repressed expression, --- binding, -+- dissociation, ..> indirect effect, -/- lost interaction, ... state change.
SORBS1 --- FLOT2/FLOT1
RAPGEF1 --- CBL
RAPGEF1 -> RHOQ
CRKL/CRK -> RHOQ
EXOC7 --- RHOQ
SOCS1/SOCS3/SOCS4 -| INSR (dephosphorylation)
INSR -> SH2B2; CBL; SHC1 group (SHC1, SHC2, SHC3, SHC4); IRS1/IRS2/IRS4 (phosphorylation)
SH2B2 -> CBL (inhibition)
IRS1/IRS2/IRS4 -> GRB2; PIK3CD group (PIK3CD, PIK3CB, PIK3CA, PIK3R2, PIK3R1, PIK3R3)
PIK3CD group -> PRKCZ/PRKCI; PDPK1; the complex of RPTOR + MTOR via Phosphatidylinositol-3,4,5-trisphosphate
PRKCZ/PRKCI ..> SREBF1
SREBF1 -> ACACA/ACACB; FASN; GCK (indirect effect)
PDPK1 -> AKT3/AKT1; RPS6KB1/RPS6KB2 (phosphorylation)
PDPK1 -> PRKCZ/PRKCI (phosphorylation)
AKT3/AKT1 -> PDE3B; the complex of RPTOR + MTOR (phosphorylation)
AKT3/AKT1 -| FOXO1; GSK3B; TSC2 (phosphorylation)
AKT3/AKT1 ..> PPP1CC group (PPP1CC, PPP1CB, PPP1CA, PPP1R3A, PPP1R3B, PPP1R3C, PPP1R3D, 137845137 [PPP1R3], 137861761 [PPP1R3])
GSK3B -| GYS2 (phosphorylation)
GYS2 -> Starch
FOXO1 -+- PPARGC1A
FOXO1 => G6PC1/G6PC2; 137847914 [FBP]/137848151 [FBP]; PCK1/137855247 [pckA]
PPP1CC group -| PHKG1 group (PHKG1, CALM2, CALM1, CALML4, PHKA2, PHKB, PHKA1, 137849951 [CALM]) (dephosphorylation)
PPP1CC group -> GYS2 (dephosphorylation)
PHKG1 group -> PYGL/137853259 [PYG] (phosphorylation)
PYGL/137853259 [PYG] -| Starch
PDE3B -| 3',5'-Cyclic AMP
3',5'-Cyclic AMP -> PRKACB group (PRKACB, PRKAR1A, PRKAR2B, PRKAR2A, PRKAR1B)
the complex of RPTOR + MTOR -> RPS6KB1/RPS6KB2 (phosphorylation)
the complex of RPTOR + MTOR -| EIF4EBP1 (phosphorylation)
RPS6KB1/RPS6KB2 -> RPS6
GRB2 -> SOS1/SOS2
SOS1/SOS2 -> HRAS/KRAS/NRAS
HRAS/KRAS/NRAS -> BRAF/RAF1
BRAF/RAF1 -> MAP2K1/MAP2K2 (phosphorylation)
MAP2K1/MAP2K2 -> MAPK1 (phosphorylation)
MAPK1 -> MKNK2/MKNK1 (phosphorylation)
SHC1 group -> GRB2
PTPN1 -| INSR; IRS1/IRS2/IRS4 (dephosphorylation)
INPPL1/137863892 [SHIP2] -| Phosphatidylinositol-3,4,5-trisphosphate
PRKAA1 group (PRKAA1, PRKAA2, PRKAB1, PRKAB2, PRKAG1, PRKAG2, PRKAG3) -| ACACA/ACACB (phosphorylation)
INS -> INSR
MAPK10/MAPK8/MAPK9 -| IRS1/IRS2/IRS4 (phosphorylation)
IKBKB -| IRS1/IRS2/IRS4 (phosphorylation)
PTPRF -| INSR; IRS1/IRS2/IRS4 (dephosphorylation)
PTPRF ..> SHC1 group
the complex of TSC2 + TSC1 -| RHEB
RHEB -> the complex of RPTOR + MTOR

Genes:
FASN (137841558): fatty acid synthase, animal type [K00665; EC 2.3.1.85]
137853259: glycogen phosphorylase [K00688; EC 2.4.1.1]
PYGL (137856674): glycogen phosphorylase [K00688; EC 2.4.1.1]
GYS2 (137842122): glycogen synthase [K00693; EC 2.4.1.11]
PHKG1 (137842084): phosphorylase kinase gamma subunit [K00871; EC 2.7.11.19]
PIK3CD (137843382): phosphatidylinositol-4,5-bisphosphate 3-kinase catalytic subunit alpha/beta/delta [K00922; EC 2.7.1.153]
PIK3CB (137860848): phosphatidylinositol-4,5-bisphosphate 3-kinase catalytic subunit alpha/beta/delta [K00922; EC 2.7.1.153]
PIK3CA (137861453): phosphatidylinositol-4,5-bisphosphate 3-kinase catalytic subunit alpha/beta/delta [K00922; EC 2.7.1.153]
G6PC1 (137844433): glucose-6-phosphatase [K01084; EC 3.1.3.9]
G6PC2 (137858687): glucose-6-phosphatase [K01084; EC 3.1.3.9]
137855247: phosphoenolpyruvate carboxykinase (GTP) [K01596; EC 4.1.1.32]
PCK1 (137865200): phosphoenolpyruvate carboxykinase (GTP) [K01596; EC 4.1.1.32]
ACACB (137841112): acetyl-CoA carboxylase / biotin carboxylase 2 [K01946; EC 6.4.1.2, 6.3.4.14, 2.1.3.15]
137849951: calmodulin [K02183]
CALM2 (137853834): calmodulin [K02183]
CALM1 (137856987): calmodulin [K02183]
CALML4 (137862842): calmodulin [K02183]
PIK3R2 (137844746): phosphoinositide-3-kinase regulatory subunit alpha/beta/delta [K02649]
PIK3R1 (137847707): phosphoinositide-3-kinase regulatory subunit alpha/beta/delta [K02649]
PIK3R3 (137860516): phosphoinositide-3-kinase regulatory subunit alpha/beta/delta [K02649]
HRAS (137857671): GTPase HRas [K02833]
RPS6 (137848046): small subunit ribosomal protein S6e [K02991]
GSK3B (137864217): glycogen synthase kinase 3 beta [K03083; EC 2.7.11.26]
SOS1 (137853302): son of sevenless [K03099]
SOS2 (137856665): son of sevenless [K03099]
137847914: fructose-1,6-bisphosphatase isozyme 2 [K03841; EC 3.1.3.11]
137848151: fructose-1,6-bisphosphatase 1 [K03841; EC 3.1.3.11]
PRKACB (137860561): protein kinase A [K04345; EC 2.7.11.11]
GRB2 (137841811): growth factor receptor-bound protein 2 [K04364]
BRAF (137845645): B-Raf proto-oncogene serine/threonine-protein kinase [K04365; EC 2.7.11.1]
RAF1 (137862488): RAF proto-oncogene serine/threonine-protein kinase [K04366; EC 2.7.11.1]
MAP2K1 (137863371): mitogen-activated protein kinase kinase 1 [K04368; EC 2.7.12.2]
MAP2K2 (137844890): mitogen-activated protein kinase kinase 2 [K04369; EC 2.7.12.2]
MAPK1 (137841209): mitogen-activated protein kinase 1/3 [K04371; EC 2.7.11.24]
MKNK2 (137845073): MAP kinase interacting serine/threonine kinase [K04372; EC 2.7.11.1]
MKNK1 (137860294): MAP kinase interacting serine/threonine kinase [K04372; EC 2.7.11.1]
CRKL (137841284): C-crk adapter molecule crk [K04438]
CRK (137842409): C-crk adapter molecule crk [K04438]
MAPK10 (137855884): mitogen-activated protein kinase 8/9/10 (c-Jun N-terminal kinase) [K04440; EC 2.7.11.24]
MAPK8 (137859146): mitogen-activated protein kinase 8/9/10 (c-Jun N-terminal kinase) [K04440; EC 2.7.11.24]
MAPK9 (137864023): mitogen-activated protein kinase 8/9/10 (c-Jun N-terminal kinase) [K04440; EC 2.7.11.24]
AKT3 (137853686): RAC serine/threonine-protein kinase [K04456; EC 2.7.11.1]
AKT1 (137856824): RAC serine/threonine-protein kinase [K04456; EC 2.7.11.1]
INS (137858173): insulin [K04526]
INSR (137844816): insulin receptor [K04527; EC 2.7.10.1]
RPS6KB1 (137842364): ribosomal protein S6 kinase beta [K04688; EC 2.7.11.1]
RPS6KB2 (137857288): ribosomal protein S6 kinase beta [K04688; EC 2.7.11.1]
SOCS1 (137864635): suppressor of cytokine signaling 1 [K04694]
SOCS3 (137841626): suppressor of cytokine signaling 3 [K04696]
SOCS4 (137856705): suppressor of cytokine signaling 4 [K04697]
CBL (137843818): E3 ubiquitin-protein ligase CBL [K04707; EC 2.3.2.27]
PRKAR1A (137841656): cAMP-dependent protein kinase regulator [K04739]
PRKAR2B (137849797): cAMP-dependent protein kinase regulator [K04739]
PRKAR2A (137862475): cAMP-dependent protein kinase regulator [K04739]
PRKAR1B (137864839): cAMP-dependent protein kinase regulator [K04739]
PTPRF (137860605): receptor-type tyrosine-protein phosphatase F [K05695; EC 3.1.3.48]
PTPN1 (137865665): tyrosine-protein phosphatase non-receptor type 1 [K05696; EC 3.1.3.48]
PRKCI (137861069): atypical protein kinase C iota type [K06069; EC 2.7.11.13]
SORBS1 (137859939): sorbin and SH3 domain containing protein 1 [K06086]
PPP1CC (137841505): serine/threonine-protein phosphatase PP1 catalytic subunit [K06269; EC 3.1.3.16]
PPP1CB (137853833): serine/threonine-protein phosphatase PP1 catalytic subunit [K06269; EC 3.1.3.16]
PPP1CA (137857284): serine/threonine-protein phosphatase PP1 catalytic subunit [K06269; EC 3.1.3.16]
PDPK1 (137865034): 3-phosphoinositide dependent protein kinase-1 [K06276; EC 2.7.11.1]
RAPGEF1 (137842537): Rap guanine nucleotide exchange factor 1 [K06277]
SHC1 (137845475): SHC-transforming protein 1 [K06279]
IRS2 (137854772): insulin receptor substrate 2 [K07187]
IRS4 (137863726): insulin receptor substrate 2 [K07187]
137845137: protein phosphatase 1 regulatory subunit 3A/B/C/D/E [K07189]
PPP1R3A (137849659): protein phosphatase 1 regulatory subunit 3A/B/C/D/E [K07189]
PPP1R3B (137856372): protein phosphatase 1 regulatory subunit 3A/B/C/D/E [K07189]
PPP1R3C (137859410): protein phosphatase 1 regulatory subunit 3A/B/C/D/E [K07189]
137861761: protein phosphatase 1 regulatory subunit 3A/B/C/D/E [K07189]
PPP1R3D (137865216): protein phosphatase 1 regulatory subunit 3A/B/C/D/E [K07189]
PHKA2 (137857502): phosphorylase kinase alpha/beta subunit [K07190]
PHKB (137862007): phosphorylase kinase alpha/beta subunit [K07190]
PHKA1 (137863526): phosphorylase kinase alpha/beta subunit [K07190]
FLOT2 (137841998): flotillin [K07192]
FLOT1 (137846691): flotillin [K07192]
SH2B2 (137842303): SH2B adapter protein 2 [K07193]
RHOQ (137853847): Ras homolog gene family, member Q [K07194]
EXOC7 (137841931): exocyst complex component 7 [K07195]
SREBF1 (137864959): sterol regulatory element-binding transcription factor 1 [K07197]
PRKAA1 (137847886): 5'-AMP-activated protein kinase, catalytic alpha subunit [K07198; EC 2.7.11.31]
PRKAA2 (137860621): 5'-AMP-activated protein kinase, catalytic alpha subunit [K07198; EC 2.7.11.31]
PRKAB1 (137841179): 5'-AMP-activated protein kinase, regulatory beta subunit [K07199]
PRKAB2 (137860261): 5'-AMP-activated protein kinase, regulatory beta subunit [K07199]
PRKAG1 (137846051): 5'-AMP-activated protein kinase, regulatory gamma subunit [K07200]
PRKAG2 (137852090): 5'-AMP-activated protein kinase, regulatory gamma subunit [K07200]
PRKAG3 (137858862): 5'-AMP-activated protein kinase, regulatory gamma subunit [K07200]
FOXO1 (137852213): forkhead box protein O1 [K07201]
PPARGC1A (137855654): alpha peroxisome proliferator-activated receptor gamma coactivator 1-alpha [K07202]
MTOR (137843499): serine/threonine-protein kinase mTOR [K07203; EC 2.7.11.1]
RPTOR (137841611): regulatory associated protein of mTOR [K07204]
EIF4EBP1 (137845262): eukaryotic translation initiation factor 4E binding protein 1 [K07205]
TSC1 (137842597): tuberous sclerosis 1 [K07206]
TSC2 (137864619): tuberous sclerosis 2 [K07207]
RHEB (137852092): Ras homolog enriched in brain [K07208]
IKBKB (137845183): inhibitor of nuclear factor kappa-B kinase subunit beta [K07209; EC 2.7.11.10]
KRAS (137842080): GTPase KRas [K07827]
NRAS (137843978): GTPase NRas [K07828]
ACACA (137842193): acetyl-CoA carboxylase / biotin carboxylase 1 [K11262; EC 6.4.1.2, 6.3.4.14, 2.1.3.15]
GCK (137845236): glucokinase [K12407; EC 2.7.1.2]
PDE3B (137857954): cGMP-inhibited 3',5'-cyclic phosphodiesterase B [K13296; EC 3.1.4.17]
INPPL1 (137857323): phosphatidylinositol-3,4,5-trisphosphate 5-phosphatase 2 [K15909; EC 3.1.3.86]
137863892: phosphatidylinositol-3,4,5-trisphosphate 5-phosphatase 2 [K15909; EC 3.1.3.86]
IRS1 (137860877): insulin receptor substrate 1 [K16172]
SHC2 (137844892): SHC-transforming protein 2 [K17447]
SHC3 (137847933): SHC-transforming protein 3 [K17448]
SHC4 (137863104): SHC-transforming protein 4 [K17449]
TBC1D4 (137853638): TBC1 domain family member 4 [K17902]
PRKCZ (137843401): atypical protein kinase C zeta type [K18952; EC 2.7.11.13]
